EMBL GEMs Dermatophilus congolensis DSM 44180 NBRC 105199: Carbohydrates and related molecules
Organism: Dermatophilus congolensis DSM 44180 NBRC 105199
3 reactions and 1 gene.
The model file names no subsystems; reactions are grouped by the subsystem or pathway that their identifiers have in BiGG, VMH, KEGG or MetaCyc, so a group may be only a fragment of its pathway.

reaction | equation | compartment | EC | gene rule | PMID
FORAMD | H2O + Formamide -> Formate + Ammonium | cytosol | 3.5.1.49 | - | -
GNKr: Gluconokinase | ATP + D Gluconate -> 6-Phospho-D-gluconate + ADP + H+ | cytosol | 2.7.1.12 | CKV89_RS01945 | -
PGMT_B: B phosphoglucomutase | Beta D glucose 6 phosphate <-> Beta D Glucose 1 phosphate | cytosol | 5.4.2.6 | - | -